Pathway: porphyrin metabolic pathway
Species: Heterocephalus glaber
Database: Rat Genome Database Pathway Ontology annotations
Description: Those metabolic reactions involved in the synthesis, utilization and/or degradation of porphyrins. Porphyrins represent a group of heterocyclic macrocycle organic compounds. Many are naturally occurring and one best example is the red blood cell heme pigment.
Identifier: PW:0002285
Parent terms: is a porphyrin and chlorophyll metabolic pathway
Child terms with annotated genes: heme metabolic pathway (12)
Evidence codes: ISO sequence orthology

Genes annotated directly: ISO from SMPDB (13):
- Alad (aminolevulinate dehydratase)
- Cox15 (cytochrome c oxidase assembly factor COX15)
- Blvra (biliverdin reductase A)
- Hmox1 (heme oxygenase 1)
- Uros (uroporphyrinogen III synthase)
- Cpox (coproporphyrinogen oxidase)
- Fech (ferrochelatase)
- Hmbs (hydroxymethylbilane synthase)
- Ppox (protoporphyrinogen oxidase)
- Gusb (glucuronidase beta)
- Alas1 (5'-aminolevulinate synthase 1)
- Urod (uroporphyrinogen decarboxylase)
- Cox10 (cytochrome c oxidase assembly factor heme A:farnesyltransferase COX10)

Further genes annotated to more specific terms (3):
- Slc25a38 (solute carrier family 25 member 38)
- Tspo (translocator protein)
- Alas2 (5'-aminolevulinate synthase 2)
